DNA replication in Planotetraspora thailandica

Class: Genetic information processing. Proteins placed by automatic annotation (unreviewed entries).

Member: ribonucleoside-diphosphate reductase (EC 1.17.4.1). Genes: Pth03_21300 (A0A8J3UZD6), nrdB (Pth03_21310, A0A8J3V1D8)
  a 2'-deoxyribonucleoside 5'-diphosphate + [thioredoxin]-disulfide + H2O = a ribonucleoside 5'-diphosphate + [thioredoxin]-dithiol [RHEA:23252]
